One subsystem of Tomato (AsaLap/PlantGEMs), a genome-scale metabolic model of Solanum lycopersicum: 28 reactions and 43 genes.

reaction | equation | compartment | EC | gene rule | PMID
acetyl-CoA C-acyltransferase, putative / 3-ketoacyl-CoA thiolase, putative | 2 Acetyl-CoA <=> Acetoacetyl-CoA + CoA_m | mitochondrion | 2.3.1.9 | Solyc07g045350.4.1 or Solyc05g017760.4.1 or Solyc04g015100.3.1 | -
acetyl-CoA C-acyltransferase, putative / 3-ketoacyl-CoA thiolase, putative | 2 Acetyl-CoA <=> Acetoacetyl-CoA + CoA | compartment p | 2.3.1.9 | Solyc07g045350.4.1 or Solyc05g017760.4.1 or Solyc04g015100.3.1 | -
acetyl-CoA C-acyltransferase, putative / 3-ketoacyl-CoA thiolase, putative | 2 Acetyl-CoA <=> CoA_x + Acetoacetyl-CoA | compartment x | 2.3.1.9 | Solyc07g045350.4.1 or Solyc05g017760.4.1 or Solyc04g015100.3.1 | -
hydroxymethylglutaryl-CoA lyase, putative / 3-hydroxy-3-methylglutarate-CoA lyase, putative / HMG-CoA lyase, putative | (S)-3-Hydroxy-3-methylglutaryl-CoA <=> Acetoacetate + Acetyl-CoA | cytosol | 4.1.3.4 | Solyc11g065070.2.1 or Solyc01g080170.3.1 | -
acetyl-CoA C-acyltransferase, putative / 3-ketoacyl-CoA thiolase, putative | 2 Acetyl-CoA <=> Acetoacetyl-CoA + CoA_c | cytosol | 2.3.1.16, 2.3.1.9 | Solyc09g091470.3.1 or Solyc09g061840.4.1 or Solyc09g091470.3.1 or Solyc09g061840.4.1 or Solyc07g045350.4.1 or Solyc05g017760.4.1 or Solyc04g015100.3.1 or Solyc09g091470.3.1 or Solyc09g061840.4.1 | -
hydroxymethylglutaryl-CoA synthase / HMG-CoA synthase / 3-hydroxy-3-methylglutaryl coenzyme A synthase | (S)-3-Hydroxy-3-methylglutaryl-CoA + CoA_c <=> Acetyl-CoA + H2O_c + Acetoacetyl-CoA | cytosol | 2.3.3.10 | Solyc12g056450.2.1 or Solyc08g080170.3.1 or Solyc08g007790.3.1 | -
aldehyde dehydrogenase, mitochondrial (ALDH3) | (S)-Methylmalonate semialdehyde + NAD+ + H2O_c => Methylmalonate + NADH | cytosol | 1.2.1.3 | Solyc05g005700.4.1 or Solyc12g007030.3.1 or Solyc03g122310.4.1 or Solyc03g114150.3.1 or Solyc08g068190.3.1 or Solyc05g005700.4.1 or Solyc12g007030.3.1 or Solyc06g060250.3.1 or Solyc02g084640.4.1 | -
enoyl-CoA hydratase/isomerase family protein | 3-Hydroxyisovaleryl-CoA <=> 3-Methylcrotonyl-CoA + H2O_c | cytosol | 4.2.1.17 | Solyc12g099440.3.1 or Solyc01g066620.4.1 or Solyc07g019670.4.1 or Solyc12g007170.3.1 or Solyc08g068390.3.1 or Solyc01g059830.3.1 or Solyc08g078130.4.1 or Solyc07g019670.4.1 or Solyc12g007170.3.1 or Solyc08g068390.3.1 or Solyc12g099440.3.1 or Solyc01g066620.4.1 | -
methylcrotonyl-CoA carboxylase alpha chain, mitochondrial / 3-methylcrotonyl-CoA carboxylase 1 (MCCA) | ATP_c + 3-Methylcrotonyl-CoA + HCO3- => 3-Methylglutaconyl-CoA + ADP_c + Orthophosphate_c | cytosol | 6.4.1.4 | Solyc01g108030.4.1 | -
enoyl-CoA hydratase/isomerase family protein | 2-Methylbut-2-enoyl-CoA + H2O_c => (2S,3S)-3-Hydroxy-2-methylbutanoyl-CoA | cytosol | 4.2.1.17 | Solyc12g099440.3.1 or Solyc01g066620.4.1 or Solyc07g019670.4.1 or Solyc12g007170.3.1 or Solyc08g068390.3.1 or Solyc01g059830.3.1 or Solyc08g078130.4.1 or Solyc07g019670.4.1 or Solyc12g007170.3.1 or Solyc08g068390.3.1 or Solyc12g099440.3.1 or Solyc01g066620.4.1 | -
enoyl-CoA hydratase/isomerase family protein | 2-Methylprop-2-enoyl-CoA + H2O_c => (S)-3-Hydroxyisobutyryl-CoA | cytosol | 4.2.1.17 | Solyc12g099440.3.1 or Solyc01g066620.4.1 or Solyc07g019670.4.1 or Solyc12g007170.3.1 or Solyc08g068390.3.1 or Solyc01g059830.3.1 or Solyc08g078130.4.1 or Solyc07g019670.4.1 or Solyc12g007170.3.1 or Solyc08g068390.3.1 or Solyc12g099440.3.1 or Solyc01g066620.4.1 | -
acetyl-CoA C-acyltransferase, putative / 3-ketoacyl-CoA thiolase, putative | 2-Methylacetoacetyl-CoA + CoA_c => Propanoyl-CoA + Acetyl-CoA | cytosol | 2.3.1.16 | Solyc09g091470.3.1 or Solyc09g061840.4.1 or Solyc09g091470.3.1 or Solyc09g061840.4.1 or Solyc09g091470.3.1 or Solyc09g061840.4.1 | -
methylmalonate-semialdehyde dehydrogenase, putative | (S)-Methylmalonate semialdehyde + CoA_c + NAD+ => Propanoyl-CoA + CO2_c + NADH + H+_c | cytosol | 1.2.1.27 | Solyc01g106080.4.1 | -
6-phosphogluconate dehydrogenase NAD-binding domain-containing protein | (S)-3-Hydroxyisobutyrate + NAD+ <=> (S)-Methylmalonate semialdehyde + NADH + H+_c | cytosol | 1.1.1.35 | Solyc12g099440.3.1 or Solyc01g066620.4.1 or Solyc07g019670.4.1 or Solyc12g007170.3.1 or Solyc08g068390.3.1 or Solyc07g019670.4.1 or Solyc12g007170.3.1 or Solyc08g068390.3.1 or Solyc12g099440.3.1 or Solyc01g066620.4.1 | -
branched chain alpha-keto acid dehydrogenase E2 subunit (din3) | S-(2-Methylpropanoyl)-dihydrolipoamide + CoA_c => 2-Methylpropanoyl-CoA + Dihydrolipoamide | cytosol | 2.3.1.168 | Solyc01g066520.3.1 | -
branched chain alpha-keto acid dehydrogenase E2 subunit (din3) | S-(2-Methylbutanoyl)-dihydrolipoamide + CoA_c => 2-Methylbutanoyl-CoA + Dihydrolipoamide | cytosol | 2.3.1.168 | Solyc01g066520.3.1 | -
branched chain alpha-keto acid dehydrogenase E2 subunit (din3) | S-(3-Methylbutanoyl)-dihydrolipoamide + CoA_c => 3-Methylbutanoyl-CoA + Dihydrolipoamide | cytosol | 2.3.1.168 | Solyc01g066520.3.1 | -
acyl-CoA dehydrogenase-related | 3-Methylbutanoyl-CoA + FAD => 3-Methylcrotonyl-CoA + FADH2 | cytosol | 1.3.99.10, 1.3.99.3 | Solyc05g054370.2.1 or Solyc01g066310.4.1 or Solyc06g073560.4.1 or Solyc11g069180.2.1 | -
2-oxoisovalerate dehydrogenase, putative / 3-methyl-2-oxobutanoate dehydrogenase, putative / branched-chain alpha-keto acid dehydrogenase E1 alpha subunit, putative | Lipoamide + 3-Methyl-2-oxobutanoic acid => S-(2-Methylpropanoyl)-dihydrolipoamide + CO2_c | cytosol | 1.2.4.4, 2.3.1.- | Solyc06g059850.2.1 or Solyc04g063350.3.1 or Solyc05g056480.3.1 or Solyc06g059840.4.1 or Solyc12g055890.3.1 or Solyc01g028900.3.1 or Solyc01g028900.3.1 or Solyc06g059850.2.1 or Solyc12g055890.3.1 or Solyc04g063350.3.1 or Solyc06g059850.2.1 or Solyc05g056480.3.1 | -
2-oxoisovalerate dehydrogenase, putative / 3-methyl-2-oxobutanoate dehydrogenase, putative / branched-chain alpha-keto acid dehydrogenase E1 alpha subunit, putative | 4-Methyl-2-oxopentanoate + Lipoamide => S-(3-Methylbutanoyl)-dihydrolipoamide + CO2_c | cytosol | 1.2.4.4 | Solyc06g059850.2.1 or Solyc04g063350.3.1 or Solyc05g056480.3.1 or Solyc06g059840.4.1 or Solyc12g055890.3.1 or Solyc01g028900.3.1 or Solyc01g028900.3.1 or Solyc06g059850.2.1 or Solyc12g055890.3.1 or Solyc04g063350.3.1 or Solyc06g059850.2.1 or Solyc05g056480.3.1 | -
branched-chain amino acid aminotransferase | L-Isoleucine + 2-Oxoglutarate_c => 3-Methyl-2-oxopentanoate + L-Glutamate_c | cytosol | 2.6.1.42 | Solyc04g077250.4.1 or Solyc07g021630.3.1 or Solyc12g088220.2.1 or Solyc02g091970.4.1 or Solyc02g091970.4.1 or Solyc04g077250.4.1 or Solyc03g043880.3.1 or Solyc07g021630.3.1 or Solyc12g088220.2.1 or Solyc02g091970.4.1 or Solyc04g077250.4.1 or Solyc12g088220.2.1 or Solyc07g021630.3.1 or Solyc04g077250.4.1 or Solyc07g021630.3.1 or Solyc12g088220.2.1 or Solyc03g043880.3.1 or Solyc02g091970.4.1 or Solyc04g077250.4.1 or Solyc07g021630.3.1 or Solyc12g088220.2.1 or Solyc07g062810.4.1 | -
2-oxoisovalerate dehydrogenase, putative / 3-methyl-2-oxobutanoate dehydrogenase, putative / branched-chain alpha-keto acid dehydrogenase E1 alpha subunit, putative | 3-Methyl-2-oxopentanoate + Lipoamide => S-(2-Methylbutanoyl)-dihydrolipoamide + CO2_c | cytosol | 1.2.4.4 | Solyc06g059850.2.1 or Solyc04g063350.3.1 or Solyc05g056480.3.1 or Solyc06g059840.4.1 or Solyc12g055890.3.1 or Solyc01g028900.3.1 or Solyc01g028900.3.1 or Solyc06g059850.2.1 or Solyc12g055890.3.1 or Solyc04g063350.3.1 or Solyc06g059850.2.1 or Solyc05g056480.3.1 | -
2-oxoisovalerate dehydrogenase, putative / 3-methyl-2-oxobutanoate dehydrogenase, putative / branched-chain alpha-keto acid dehydrogenase E1 alpha subunit, putative | 3-Methyl-2-oxobutanoic acid + Thiamin diphosphate_c => 2-Methyl-1-hydroxypropyl-ThPP + CO2_c | cytosol | 1.2.4.4 | Solyc06g059850.2.1 or Solyc04g063350.3.1 or Solyc05g056480.3.1 or Solyc06g059840.4.1 or Solyc12g055890.3.1 or Solyc01g028900.3.1 or Solyc01g028900.3.1 or Solyc06g059850.2.1 or Solyc12g055890.3.1 or Solyc04g063350.3.1 or Solyc06g059850.2.1 or Solyc05g056480.3.1 | -
2-oxoisovalerate dehydrogenase, putative / 3-methyl-2-oxobutanoate dehydrogenase, putative / branched-chain alpha-keto acid dehydrogenase E1 alpha subunit, putative | Enzyme N6-(lipoyl)lysine + 2-Methyl-1-hydroxypropyl-ThPP => [Dihydrolipoyllysine-residue (2-methylpropanoyl)transferase] S-(2-methylpropanoyl)dihydrolipoyllysine + Thiamin diphosphate_c | cytosol | 1.2.4.4 | Solyc06g059850.2.1 or Solyc04g063350.3.1 or Solyc05g056480.3.1 or Solyc06g059840.4.1 or Solyc12g055890.3.1 or Solyc01g028900.3.1 or Solyc01g028900.3.1 or Solyc06g059850.2.1 or Solyc12g055890.3.1 or Solyc04g063350.3.1 or Solyc06g059850.2.1 or Solyc05g056480.3.1 | -
2-oxoisovalerate dehydrogenase, putative / 3-methyl-2-oxobutanoate dehydrogenase, putative / branched-chain alpha-keto acid dehydrogenase E1 alpha subunit, putative | 4-Methyl-2-oxopentanoate + Thiamin diphosphate_c => 3-Methyl-1-hydroxybutyl-ThPP + CO2_c | cytosol | 1.2.4.4 | Solyc06g059850.2.1 or Solyc04g063350.3.1 or Solyc05g056480.3.1 or Solyc06g059840.4.1 or Solyc12g055890.3.1 or Solyc01g028900.3.1 or Solyc01g028900.3.1 or Solyc06g059850.2.1 or Solyc12g055890.3.1 or Solyc04g063350.3.1 or Solyc06g059850.2.1 or Solyc05g056480.3.1 | -
2-oxoisovalerate dehydrogenase, putative / 3-methyl-2-oxobutanoate dehydrogenase, putative / branched-chain alpha-keto acid dehydrogenase E1 alpha subunit, putative | 3-Methyl-1-hydroxybutyl-ThPP + Enzyme N6-(lipoyl)lysine => [Dihydrolipoyllysine-residue (2-methylpropanoyl)transferase] S-(3-methylbutanoyl)dihydrolipoyllysine + Thiamin diphosphate_c | cytosol | 1.2.4.4 | Solyc06g059850.2.1 or Solyc04g063350.3.1 or Solyc05g056480.3.1 or Solyc06g059840.4.1 or Solyc12g055890.3.1 or Solyc01g028900.3.1 or Solyc01g028900.3.1 or Solyc06g059850.2.1 or Solyc12g055890.3.1 or Solyc04g063350.3.1 or Solyc06g059850.2.1 or Solyc05g056480.3.1 | -
2-oxoisovalerate dehydrogenase, putative / 3-methyl-2-oxobutanoate dehydrogenase, putative / branched-chain alpha-keto acid dehydrogenase E1 alpha subunit, putative | (S)-3-Methyl-2-oxopentanoic acid + Thiamin diphosphate_c => 2-Methyl-1-hydroxybutyl-ThPP + CO2_c | cytosol | 1.2.4.4 | Solyc06g059850.2.1 or Solyc04g063350.3.1 or Solyc05g056480.3.1 or Solyc06g059840.4.1 or Solyc12g055890.3.1 or Solyc01g028900.3.1 or Solyc01g028900.3.1 or Solyc06g059850.2.1 or Solyc12g055890.3.1 or Solyc04g063350.3.1 or Solyc06g059850.2.1 or Solyc05g056480.3.1 | -
2-oxoisovalerate dehydrogenase, putative / 3-methyl-2-oxobutanoate dehydrogenase, putative / branched-chain alpha-keto acid dehydrogenase E1 alpha subunit, putative | 2-Methyl-1-hydroxybutyl-ThPP + Enzyme N6-(lipoyl)lysine => [Dihydrolipoyllysine-residue (2-methylpropanoyl)transferase] S-(2-methylbutanoyl)dihydrolipoyllysine + Thiamin diphosphate_c | cytosol | 1.2.4.4 | Solyc06g059850.2.1 or Solyc04g063350.3.1 or Solyc05g056480.3.1 or Solyc06g059840.4.1 or Solyc12g055890.3.1 or Solyc01g028900.3.1 or Solyc01g028900.3.1 or Solyc06g059850.2.1 or Solyc12g055890.3.1 or Solyc04g063350.3.1 or Solyc06g059850.2.1 or Solyc05g056480.3.1 | -

Genes: Solyc09g091470.3.1, Solyc09g061840.4.1, Solyc07g045350.4.1, Solyc05g017760.4.1, Solyc04g015100.3.1, Solyc01g106080.4.1, Solyc11g065070.2.1, Solyc01g080170.3.1, Solyc06g059850.2.1, Solyc04g063350.3.1, Solyc05g056480.3.1, Solyc06g059840.4.1, Solyc12g055890.3.1, Solyc01g028900.3.1, Solyc12g056450.2.1, Solyc08g080170.3.1, Solyc08g007790.3.1, Solyc04g077250.4.1, Solyc07g021630.3.1, Solyc12g088220.2.1, Solyc02g091970.4.1, Solyc03g043880.3.1, Solyc07g062810.4.1, Solyc01g066520.3.1, Solyc05g005700.4.1, Solyc12g007030.3.1, Solyc03g122310.4.1, Solyc03g114150.3.1, Solyc08g068190.3.1, Solyc06g060250.3.1, Solyc02g084640.4.1, Solyc05g054370.2.1, Solyc01g066310.4.1, Solyc06g073560.4.1, Solyc11g069180.2.1, Solyc12g099440.3.1, Solyc01g066620.4.1, Solyc07g019670.4.1, Solyc12g007170.3.1, Solyc08g068390.3.1, Solyc01g059830.3.1, Solyc08g078130.4.1, Solyc01g108030.4.1

Subsystem: Valine, leucine and isoleucine degradation